One subsystem of AGORA2 Neobacillus jeddahensis DSM 28281, a genome-scale metabolic model of Neobacillus jeddahensis DSM 28281, version 2.01: 73 reactions and 48 genes.
Reactions are grouped by the subsystem they have in other AGORA2 strains.

1. 2,3-Cyclic UMP 3-nucleotidohydrolase, EC 3.1.4.16
   2,3-cyclic UMP(1-) + Water → 3-UMP(2-) + proton  (cytoplasm)
   Genes: FY468_RS19255 or FY468_RS09340

2. 2,3-Cyclic CMP 3-nucleotidohydrolase, EC 3.1.4.16
   2,3-Cyclic CMP + Water → 3-cmp + proton  (cytoplasm)
   Genes: FY468_RS09340 or FY468_RS19255

3. 2,3-Cyclic AMP 3-nucleotidohydrolase, EC 3.1.4.16
   2,3-Cyclic AMP + Water → 3-AMP(2-) + proton  (cytoplasm)
   Genes: FY468_RS19255 or FY468_RS09340

4. 2,3-Cyclic GMP 3-nucleotidohydrolase, EC 3.1.4.16
   2,3-Cyclic GMP + Water → 3-GMP + proton  (cytoplasm)
   Genes: FY468_RS19255 or FY468_RS09340

5. Adenylate Kinase, EC 2.7.4.3
   AMP + ATP ⇌ 2 ADP  (cytoplasm)
   Genes: FY468_RS10105

6. adenylate kinase (Inorganic triphosphate), EC 2.7.4.3
   AMP + triphosphate(5-) ⇌ ADP + Diphosphate  (cytoplasm)
   Genes: FY468_RS10105

7. Adenylate Cyclase, EC 4.6.1.1
   ATP → 3,5-cyclic AMP(1-) + Diphosphate  (cytoplasm)
   Genes: FY468_RS12105 or FY468_RS11615

8. ADPribose Diphosphatase, EC 3.6.1.13
   ADPribose + Water → AMP + 2 proton + alpha-D-Ribose 5-phosphate  (cytoplasm)
   Genes: FY468_RS01315 or FY468_RS08110

9. 3, 5-Bisphosphate Nucleotidase, EC 3.1.3.7, 3.1.3.97
   Water + adenosine 3,5-bismonophosphate(4-) → AMP + hydrogenphosphate  (cytoplasm)

10. ATPcytidine 5-Phosphotransferase, EC 2.7.1.213, 2.7.1.48
   ATP + Cytidine → ADP + CMP + proton  (cytoplasm)
   Genes: FY468_RS03515

11. cytidine kinase (GTP), EC 2.7.1.213, 2.7.1.48
   Cytidine + GTP → CMP + GDP + proton  (cytoplasm)
   Genes: FY468_RS03515

12. Cytidylate Kinase (CMP), EC 2.7.4.14, 2.7.4.25
   ATP + CMP ⇌ ADP + CDP  (cytoplasm)
   Genes: FY468_RS01020

13. Nucleoside-Diphosphate Kinase (ATP:CDP), EC 2.7.4.6
   ATP + CDP ⇌ ADP + CTP  (cytoplasm)
   Genes: FY468_RS00935

14. Nucleoside triphosphate pyrophosphorylase (ctp), EC 3.6.1.65, 3.6.1.8, 3.6.1.9
   CTP + Water → CMP + proton + Diphosphate  (cytoplasm)
   Genes: FY468_RS13910

15. Ribonucleoside-Diphosphate Reductase (CDP), EC 1.17.4.1
   CDP + Reduced thioredoxin → dCDP + Water + Oxidized thioredoxin  (cytoplasm)
   Genes: FY468_RS08025 or FY468_RS08020

16. Cytidylate Kinase (dCMP), EC 2.7.4.13, 2.7.4.14, 2.7.4.25
   ATP + dCMP ⇌ ADP + dCDP  (cytoplasm)
   Genes: FY468_RS01020

17. Nucleoside-Diphosphate Kinase (ATP:dCDP), EC 2.7.4.6
   ATP + dCDP ⇌ ADP + dCTP  (cytoplasm)
   Genes: FY468_RS00935

18. Deoxyuridine Kinase (ATP:Deoxyuridine), EC 2.7.1.145, 2.7.1.21
   ATP + Deoxyuridine → ADP + dUMP + proton  (cytoplasm)
   Genes: FY468_RS05775

19. Thymidylate Synthase, EC 2.1.1.45
   dUMP + 5,10-Methylenetetrahydrofolate → 7,8-Dihydrofolate + dTMP  (cytoplasm)
   Genes: FY468_RS16525

20. DTMP Kinase, EC 2.7.4.12, 2.7.4.13, 2.7.4.9
   ATP + dTMP → ADP + dTDP  (cytoplasm)
   Genes: FY468_RS14055

21. Nucleoside-Diphosphate Kinase (ATP:dTDP), EC 2.7.4.6
   ATP + dTDP ⇌ ADP + dTTP  (cytoplasm)
   Genes: FY468_RS00935

22. Nucleoside triphosphate pyrophosphorylase (dttp), EC 3.6.1.19
   dTTP + Water → dTMP + proton + Diphosphate  (cytoplasm)
   Genes: FY468_RS13910

23. ATP:dUMP Phosphotransferase, EC 3.2.1.18
   ATP + dUMP ⇌ ADP + dUDP  (cytoplasm)
   Genes: FY468_RS14055

24. Nucleoside-Diphosphate Kinase (ATP:dUDP), EC 2.7.4.6
   ATP + dUDP ⇌ ADP + dUTP  (cytoplasm)
   Genes: FY468_RS00935

25. Deoxyuridine Phosphorylase, EC 2.4.2.1, 2.4.2.2, 2.4.2.3, 2.4.2.4
   Deoxyuridine + hydrogenphosphate ⇌ 2-Deoxy-D-ribose 1-phosphate + uracil  (cytoplasm)
   Genes: FY468_RS01280 or FY468_RS16375 or FY468_RS01275

26. Inosine hydrolase, EC 3.2.2.8
   Water + Inosine → Hypoxanthine + D-ribose  (cytoplasm)
   Genes: FY468_RS16275

27. hypoxanthine dehydrogenase, EC 1.17.1.4
   Water + Hypoxanthine + Nicotinamide adenine dinucleotide → proton + Nicotinamide adenine dinucleotide - reduced + Xanthine  (cytoplasm)
   Genes: FY468_RS22335 or FY468_RS01930 or FY468_RS22330 or FY468_RS01935 or FY468_RS22325

28. Purine-Nucleoside Phosphorylase (Xanthosine), EC 2.4.2.-, 2.4.2.1
   hydrogenphosphate + xanthosine ⇌ alpha-D-Ribose 1-phosphate + Xanthine  (cytoplasm)
   Genes: FY468_RS01280 or FY468_RS16375

29. Purine-Nucleoside Phosphorylase (Adenosine), EC 2.4.2.1
   Adenosine + hydrogenphosphate ⇌ Adenine + alpha-D-Ribose 1-phosphate  (cytoplasm)
   Genes: FY468_RS16375 or FY468_RS01280

30. adenine deaminase, EC 3.5.4.2
   Adenine + Water + proton → Hypoxanthine + Ammonium  (cytoplasm)
   Genes: FY468_RS13265 or FY468_RS01905

31. Nucleoside-Diphosphate Kinase (ATP:GDP), EC 2.7.4.6
   ATP + GDP ⇌ ADP + GTP  (cytoplasm)
   Genes: FY468_RS00935

32. Nucleoside-Diphosphate Kinase (ATP:UDP), EC 2.7.4.6
   ATP + UDP ⇌ ADP + UTP  (cytoplasm)
   Genes: FY468_RS00935

33. CTP Synthase (NH3), EC 6.3.4.2
   ATP + Ammonium + UTP → ADP + CTP + 2 proton + hydrogenphosphate  (cytoplasm)
   Genes: FY468_RS05820

34. UTPcytidine 5-phosphotransferase, EC 2.7.1.48
   Cytidine + UTP → CMP + proton + UDP  (cytoplasm)
   Genes: FY468_RS03515

35. Nucleoside triphosphate pyrophosphorylase (utp), EC 3.6.1.8, 3.6.1.9
   Water + UTP → proton + Diphosphate + UMP  (cytoplasm)
   Genes: FY468_RS13910

36. UMP Kinase, EC 2.7.4.14, 2.7.4.22, 2.7.4.4
   ATP + UMP ⇌ ADP + UDP  (cytoplasm)
   Genes: FY468_RS02725

37. 5-Nucleotidase (AMP), EC 3.1.3.5
   AMP + Water → Adenosine + hydrogenphosphate  (cytoplasm)
   Genes: FY468_RS23460

38. nucleoside-triphosphatase (XTP), EC 3.6.1
   Water + XTP → proton + hydrogenphosphate + XDP  (cytoplasm)
   Genes: FY468_RS06850

39. nucleoside-triphosphatase (GTP), EC 3.6.1.15, 3.6.1.5, 3.6.5.1
   GTP + Water → GDP + proton + hydrogenphosphate  (cytoplasm)
   Genes: FY468_RS02920

40. Nucleoside Triphosphate Pyrophosphorylase (dITP), EC 3.6.1.-, 3.6.1.66
   dITP(4-) + Water → 2-deoxyinosine 5-phosphate(2-) + proton + Diphosphate  (cytoplasm)
   Genes: FY468_RS04635

41. Nucleoside Triphosphate Pyrophosphorylase (XTP), EC 3.6.1.19
   Water + XTP → proton + Diphosphate + Xanthosine 5-phosphate  (cytoplasm)
   Genes: FY468_RS04635

42. GMP Synthase, EC 6.3.5.2
   ATP + L-glutamine + Water + Xanthosine 5-phosphate → AMP + L-glutamate + GMP + 2 proton + Diphosphate  (cytoplasm)
   Genes: FY468_RS20340 or FY468_RS20340

43. Guanylate Kinase (GMP:ATP), EC 2.7.4.8
   ATP + GMP ⇌ ADP + GDP  (cytoplasm)
   Genes: FY468_RS02970 or FY468_RS18540

44. guanylate kinase (GMPdATP), EC 2.7.4.8
   dATP + GMP ⇌ dADP + GDP  (cytoplasm)
   Genes: FY468_RS02970

45. Nucleoside-Diphosphate Kinase (ATP:dADP), EC 2.7.4.6
   ATP + dADP ⇌ ADP + dATP  (cytoplasm)
   Genes: FY468_RS00935

46. ATP:AMP Phosphotransferase Ec:2.7.4.11
   ATP + dAMP(2-) ⇌ ADP + dADP  (cytoplasm)
   Genes: FY468_RS10105

47. 5-Nucleotidase (GMP), EC 3.1.3.5
   GMP + Water → Guanosine + hydrogenphosphate  (cytoplasm)
   Genes: FY468_RS23460

48. Guanosine ribohydrolase, EC 3.2.2.1
   Guanosine + Water → Guanine + D-ribose  (cytoplasm)
   Genes: FY468_RS16275

49. 5-Nucleotidase (XMP), EC 3.1.3.5
   Water + Xanthosine 5-phosphate → hydrogenphosphate + xanthosine  (cytoplasm)
   Genes: FY468_RS23460

50. Xanthosine hydrolase, EC 3.2.2.8
   Water + xanthosine → D-ribose + Xanthine  (cytoplasm)
   Genes: FY468_RS16275

51. Nucleoside triphosphate pyrophosphorylase (atp), EC 3.6.1.8, 3.6.1.9
   ATP + Water → AMP + proton + Diphosphate  (cytoplasm)
   Genes: FY468_RS13910

52. guanosine-3,5-bis(diphosphate) 3-diphosphatase, EC 3.1.7.2
   Water + Guanosine 3,5-bis(diphosphate) → GDP + Diphosphate  (cytoplasm)
   Genes: FY468_RS04250

53. ATP:pseudouridine 5-phosphotransferase
   ATP + Pseudouridine ⇌ ADP + proton + Pseudouridine 5-phosphate  (cytoplasm)
   Genes: FY468_RS02560

54. Ribonucleoside-Diphosphate Reductase (ADP), EC 1.17.4.1
   ADP + Reduced thioredoxin → dADP + Water + Oxidized thioredoxin  (cytoplasm)
   Genes: FY468_RS08025 or FY468_RS08020

55. Ribonucleoside-Diphosphate Reductase (GDP), EC 1.17.4.1
   GDP + Reduced thioredoxin → dGDP + Water + Oxidized thioredoxin  (cytoplasm)
   Genes: FY468_RS08025 or FY468_RS08020 or FY468_RS21235 or FY468_RS17865 or FY468_RS04705

56. Deoxyguanylate Kinase (dGMP:ATP), EC 2.7.4.12, 2.7.4.13, 2.7.4.8
   ATP + dGMP ⇌ ADP + dGDP  (cytoplasm)
   Genes: FY468_RS02970

57. Nucleoside-Diphosphate Kinase (ATP:dGDP), EC 2.7.4.6
   ATP + dGDP ⇌ ADP + dGTP  (cytoplasm)
   Genes: FY468_RS00935

58. Nucleoside triphosphate pyrophosphorylase (dgtp), EC 3.6.1.-, 3.6.1.19, 3.6.1.9
   dGTP + Water → dGMP + proton + Diphosphate  (cytoplasm)
   Genes: FY468_RS13910

59. 5-Nucleotidase (dGMP), EC 3.1.3.5, 3.1.3.89
   dGMP + Water → Deoxyguanosine + hydrogenphosphate  (cytoplasm)
   Genes: FY468_RS23460

60. ATP:Deoxyguanosine 5-Phosphotransferase, EC 2.7.1.113
   ATP + Deoxyguanosine → ADP + dGMP + proton  (cytoplasm)
   Genes: (FY468_RS21455 or FY468_RS21460) and FY468_RS21455

61. Ribonucleoside-Diphosphate Reductase (UDP), EC 1.17.4.1
   Reduced thioredoxin + UDP → dUDP + Water + Oxidized thioredoxin  (cytoplasm)
   Genes: FY468_RS08025 or FY468_RS08020

62. Sulfate Adenylyltransferase, EC 2.7.7.4
   ATP + proton + sulfate → 5-adenylyl sulfate(2-) + Diphosphate  (cytoplasm)
   Genes: FY468_RS19315

63. Adenylyl-Sulfate Kinase, EC 2.7.1.25
   5-adenylyl sulfate(2-) + ATP → ADP + proton + Phosphoadenosine phosphosulfate  (cytoplasm)
   Genes: FY468_RS19310

64. Thymidine Kinase (ATP:Thymidine), EC 2.7.1.145, 2.7.1.21
   ATP + Thymidine → ADP + dTMP + proton  (cytoplasm)
   Genes: FY468_RS05775

65. Adenylosuccinate Synthase, EC 6.3.4.4
   L-aspartate + GTP + IMP → N6-(1,2-Dicarboxyethyl)-AMP + GDP + 2 proton + hydrogenphosphate  (cytoplasm)
   Genes: FY468_RS22090

66. ITPcytidine 5-phosphotransferase, EC 2.7.4.14
   Cytidine + ITP(3-) → CMP + proton + IDP(3-)  (cytoplasm)
   Genes: FY468_RS03515

67. Nucleoside-Diphosphate Kinase (ATP:IDP), EC 2.7.4.6
   ATP + IDP(3-) ⇌ ADP + ITP(3-)  (cytoplasm)
   Genes: FY468_RS00935

68. nucleoside-triphosphatase (ITP), EC 3.6.1, 3.6.1.5
   Water + ITP(3-) → proton + IDP(3-) + hydrogenphosphate  (cytoplasm)
   Genes: FY468_RS06850

69. Nucleoside Triphosphate Pyrophosphorylase (ITP), EC 3.6.1.-, 3.6.1.8, 3.6.1.9
   Water + ITP(3-) → proton + IMP + Diphosphate  (cytoplasm)
   Genes: FY468_RS04635

70. IMP Dehydrogenase, EC 1.1.1.205
   Water + IMP + Nicotinamide adenine dinucleotide → proton + Nicotinamide adenine dinucleotide - reduced + Xanthosine 5-phosphate  (cytoplasm)
   Genes: FY468_RS21425

71. Deoxyadenosine Deaminase, EC 3.5.4.4
   2-deoxyadenosine + Water + proton → Deoxyinosine + Ammonium  (cytoplasm)
   Genes: FY468_RS14315

72. Deoxyadenosine Kinase, EC 2.7.1.145, 2.7.1.74, 2.7.1.76
   ATP + 2-deoxyadenosine → ADP + dAMP(2-) + proton  (cytoplasm)
   Genes: (FY468_RS21460 or FY468_RS21455) and FY468_RS21455

73. 5-Nucleotidase (dAMP), EC 3.1.3.5, 3.1.3.89
   dAMP(2-) + Water → 2-deoxyadenosine + hydrogenphosphate  (cytoplasm)
   Genes: FY468_RS23460

Genes: FY468_RS19255, FY468_RS09340, FY468_RS13265, FY468_RS01905, FY468_RS10105, FY468_RS12105, FY468_RS11615, FY468_RS01315, FY468_RS08110, FY468_RS19310, FY468_RS22090, FY468_RS05820, FY468_RS03515, FY468_RS01020, FY468_RS14315, FY468_RS21460, FY468_RS21455, FY468_RS02970, FY468_RS14055, FY468_RS05775, FY468_RS01280, FY468_RS16375, FY468_RS01275, FY468_RS18540, FY468_RS20340, FY468_RS16275, FY468_RS22335, FY468_RS01930, FY468_RS22330, FY468_RS01935, FY468_RS22325, FY468_RS21425, FY468_RS00935, FY468_RS23460, FY468_RS06850, FY468_RS02920, FY468_RS13910, FY468_RS04635, FY468_RS04250, FY468_RS02560, FY468_RS08025, FY468_RS08020, FY468_RS21235, FY468_RS17865, FY468_RS04705, FY468_RS19315, FY468_RS16525, FY468_RS02725

Subsystem: Nucleotide interconversion